Organism: Smittium simulii. Proteins placed by automatic annotation (unreviewed entries).

Sub-pathway: glycerone phosphate from glycerol (oxidative route)
Step 2 of 2: glycerone kinase (EC 2.7.1.29); triokinase (EC 2.7.1.28). Genes: BB561_005699 (A0A2T9Y8W5)
  dihydroxyacetone + ATP = dihydroxyacetone phosphate + ADP + H(+) [RHEA:15773]
  D-glyceraldehyde + ATP = D-glyceraldehyde 3-phosphate + ADP + H(+) [RHEA:13941]

Pathway: glycerol fermentation (polyol metabolism) in Smittium simulii.
